Peptidoglycan recycling in Halorhodospira halophila SL1

Class: Cell wall biogenesis. Proteins placed by automatic annotation (unreviewed entries).

Member: anhydro-N-acetylmuramic acid kinase (EC 2.7.1.170). Genes: anmK (Hhal_0878, A1WVE2)
  1,6-anhydro-N-acetyl-beta-muramate + ATP + H2O = N-acetyl-D-muramate 6-phosphate + ADP + H(+) [RHEA:24952]
Member: UDP-N-acetylmuramate L-alanyl-gamma-D-glutamyl-meso-2,6-diaminoheptanedioate ligase (EC 6.3.2.45). Genes: mpl (Hhal_2007, A1WYK9)
  UDP-N-acetyl-alpha-D-muramate + L-alanyl-gamma-D-glutamyl-meso-2,6-diaminopimelate + ATP = UDP-N-acetyl-alpha-D-muramoyl-L-alanyl-gamma-D-glutamyl-meso-2,6-diaminopimelate + ADP + phosphate + H(+) [RHEA:29563]
Other members. Genes: nagZ (Hhal_1261, A1WWH4)
